# Histidine metabolism - Pacificitalea manganoxidans
KEGG pathway cmag00340
Organism: Pacificitalea manganoxidans (Prokaryotes > Bacteria > Alphaproteobacteria > Pacificitalea)
The steps and any description are KEGG's general ones. This genome's genes are matched to them by orthology.
Class: Metabolism > Amino acid metabolism

Histidine degradation, histidine => N-formiminoglutamate => glutamate (module M00045, complete in this genome)
Step 1: L-Histidine => Urocanate. L-Histidine <=> Urocanate + Ammonia (R01168, EC 4.3.1.3). Catalysed by histidine ammonia-lyase: CBW24_05715.
Step 2: Urocanate => 4-Imidazolone-5-propanoate. 4-Imidazolone-5-propanoate <=> Urocanate + H2O (R02914, EC 4.2.1.49). Catalysed by urocanate hydratase: CBW24_05725.
Step 3: 4-Imidazolone-5-propanoate => N-Formimino-L-glutamate. 4-Imidazolone-5-propanoate + H2O <=> N-Formimino-L-glutamate (R02288, EC 3.5.2.7). Catalysed by imidazolonepropionase: CBW24_05710.
Step 4: N-Formimino-L-glutamate => N-Formyl-L-glutamate. N-Formimino-L-glutamate + H2O <=> N-Formyl-L-glutamate + Ammonia (R02286, EC 3.5.3.13). Catalysed by formimidoylglutamate deiminase: CBW24_05705.
Step 5: N-Formyl-L-glutamate => L-Glutamate. N-Formyl-L-glutamate + H2O <=> Formate + L-Glutamate (R00525, EC 3.5.1.68). Catalysed by N-formylglutamate deformylase: CBW24_05720.

Histidine biosynthesis, PRPP => histidine (module M00026, partly present)
Step 1: 5-Phospho-alpha-D-ribose 1-diphosphate <=> 1-(5-Phospho-D-ribosyl)-ATP. 1-(5-Phospho-D-ribosyl)-ATP + Diphosphate <=> ATP + 5-Phospho-alpha-D-ribose 1-diphosphate (R01071, EC 2.4.2.17). Catalysed by ATP phosphoribosyltransferase: CBW24_00295; ATP phosphoribosyltransferase regulatory subunit: CBW24_00290.
Step 2: 1-(5-Phospho-D-ribosyl)-ATP => Phosphoribosyl-AMP. 1-(5-Phospho-D-ribosyl)-ATP + H2O <=> Phosphoribosyl-AMP + Diphosphate (R04035, EC 3.6.1.31). Catalysed by phosphoribosyl-ATP pyrophosphohydrolase: CBW24_03750.
Step 3: Phosphoribosyl-AMP => 5-(5-Phospho-D-ribosylaminoformimino)-1-(5-phosphoribosyl)-imidazole-4-carboxamide. Phosphoribosyl-AMP + H2O <=> 5-(5-Phospho-D-ribosylaminoformimino)-1-(5-phosphoribosyl)-imidazole-4-carboxamide (R04037, EC 3.5.4.19). Catalysed by phosphoribosyl-AMP cyclohydrolase: CBW24_09885.
Step 4: 5-(5-Phospho-D-ribosylaminoformimino)-1-(5-phosphoribosyl)-imidazole-4-carboxamide <=> N-(5'-Phospho-D-1'-ribulosylformimino)-5-amino-1-(5''-phospho-D-ribosyl)-4-imidazolecarboxamide (R04640, EC 5.3.1.16). Catalysed by phosphoribosylformimino-5-aminoimidazole carboxamide ribotide isomerase: CBW24_04905.
Step 5: N-(5'-Phospho-D-1'-ribulosylformimino)-5-amino-1-(5''-phospho-D-ribosyl)-4-imidazolecarboxamide => D-erythro-1-(Imidazol-4-yl)glycerol 3-phosphate. N-(5'-Phospho-D-1'-ribulosylformimino)-5-amino-1-(5''-phospho-D-ribosyl)-4-imidazolecarboxamide + L-Glutamine <=> D-erythro-1-(Imidazol-4-yl)glycerol 3-phosphate + 1-(5'-Phosphoribosyl)-5-amino-4-imidazolecarboxamide + L-Glutamate (R04558, EC 4.3.2.10). Catalysed by imidazole glycerol-phosphate synthase subunit HisF: CBW24_03755; imidazole glycerol-phosphate synthase subunit HisH: CBW24_04915.
Step 6: D-erythro-1-(Imidazol-4-yl)glycerol 3-phosphate => 3-(Imidazol-4-yl)-2-oxopropyl phosphate. D-erythro-1-(Imidazol-4-yl)glycerol 3-phosphate <=> 3-(Imidazol-4-yl)-2-oxopropyl phosphate + H2O (R03457, EC 4.2.1.19). Catalysed by imidazoleglycerol-phosphate dehydratase: CBW24_04920.
Step 7: 3-(Imidazol-4-yl)-2-oxopropyl phosphate <=> L-Histidinol phosphate. L-Histidinol phosphate + 2-Oxoglutarate <=> 3-(Imidazol-4-yl)-2-oxopropyl phosphate + L-Glutamate (R03243, EC 2.6.1.9). Catalysed by histidinol-phosphate aminotransferase: CBW24_07345, CBW24_03805, CBW24_13205, CBW24_17710.
Step 8: L-Histidinol phosphate => L-Histidinol. Reaction R03013. No gene is listed for this step.
Step 9: L-Histidinol => L-Histidinal. L-Histidinol + NAD+ <=> L-Histidinal + NADH + H+ (R03012, EC 1.1.1.23). Catalysed by histidinol dehydrogenase: CBW24_05610, CBW24_17680.
Step 10: L-Histidinal => L-Histidine. L-Histidinal + H2O + NAD+ <=> L-Histidine + NADH + H+ (R01163, EC 1.1.1.23). Catalysed by histidinol dehydrogenase: CBW24_05610, CBW24_17680.

Further reactions
L-Histidine => Hercynine. L-Histidine + 3 S-Adenosyl-L-methionine + H+ <=> Hercynine + 3 S-Adenosyl-L-homocysteine (R01169, EC 2.1.1.44). Catalysed by L-histidine Nalpha-methyltransferase: CBW24_02220.
Imidazole-4-acetaldehyde => Imidazole-4-acetate. Imidazole-4-acetaldehyde + NAD+ + H2O <=> Imidazole-4-acetate + NADH + H+ (R04065, EC 1.2.1.3). Catalysed by aldehyde dehydrogenase (NAD+): CBW24_17770, CBW24_11110.

Modules complete in this genome
Histidine degradation, histidine => N-formiminoglutamate => glutamate (M00045)
